Organism: Aotus nancymaae. Proteins placed by automatic annotation (unreviewed entries).

Sub-pathway: 5-aminolevulinate from glycine
Step 1 of 1: 5-aminolevulinate synthase (EC 2.3.1.37). Genes: ENSANAG00000022690.1 (A0A2K5CL08), ENSANAG00000023806.1 (A0A2K5CSQ9)
  succinyl-CoA + glycine + H(+) = 5-aminolevulinate + CO2 + CoA [RHEA:12921]

Sub-pathway: coproporphyrinogen-III from 5-aminolevulinate
Step 1 of 4: porphobilinogen synthase (EC 4.2.1.24). Genes: ENSANAG00000035043.1 (A0A2K5EP20)
  2 5-aminolevulinate = porphobilinogen + 2 H2O + H(+) [RHEA:24064]
Step 2 of 4: hydroxymethylbilane synthase (EC 2.5.1.61). Genes: ENSANAG00000025032.1 (A0A2K5D015)
  4 porphobilinogen + H2O = hydroxymethylbilane + 4 NH4(+) [RHEA:13185]
Step 3 of 4: uroporphyrinogen-III synthase (EC 4.2.1.75). Genes: ENSANAG00000022312.1 (A0A2K5CIV5)
  hydroxymethylbilane = uroporphyrinogen III + H2O [RHEA:18965]
Step 4 of 4: uroporphyrinogen decarboxylase (EC 4.1.1.37). Genes: ENSANAG00000034795.1 (A0A2K5EMA4)
  uroporphyrinogen III + 4 H(+) = coproporphyrinogen III + 4 CO2 [RHEA:19865]
  uroporphyrinogen I + 4 H(+) = coproporphyrinogen I + 4 CO2 [RHEA:31239]

Sub-pathway: protoporphyrinogen-IX from coproporphyrinogen-III (O2 route)
Step 1 of 1: coproporphyrinogen oxidase (EC 1.3.3.3). Genes: ENSANAG00000032840.1 (A0A2K5EAA4)
  coproporphyrinogen III + O2 + 2 H(+) = protoporphyrinogen IX + 2 CO2 + 2 H2O [RHEA:18257]

Sub-pathway: protoporphyrin-IX from protoporphyrinogen-IX
Step 1 of 1: protoporphyrinogen oxidase (EC 1.3.3.4). Genes: ENSANAG00000034048.1 (A0A2K5EHY7)
  protoporphyrinogen IX + 3 O2 = protoporphyrin IX + 3 H2O2 [RHEA:25576]

Not placed at a step:
Other members. Genes: ENSANAG00000025032.1 (A0A2K5CZY9)

Pathway: protoporphyrin-IX biosynthesis (porphyrin-containing compound metabolism) in Aotus nancymaae.
